Pathway: Limonene and pinene degradation - Phenylobacterium zucineum
KEGG pathway pzu00903
Organism: Phenylobacterium zucineum (Prokaryotes > Bacteria > Alphaproteobacteria > Phenylobacterium)
Projected from a reference pathway through KEGG orthologs, so not all of it need apply to this organism.
Class: Metabolism > Metabolism of terpenoids and polyketides

Reactions:
- (3S,6R)-6-Isopropenyl-3-methyl-2-oxo-oxepanone => (5R)-6-Hydroxy-5-isopropenyl-2-methylhexanoate. (3S,6R)-6-Isopropenyl-3-methyl-2-oxo-oxepanone + H2O <=> (5R)-6-Hydroxy-5-isopropenyl-2-methylhexanoate (R06391, EC 3.1.1.83). Catalysed by epsilon-lactone hydrolase: PHZ_c1044.
- (4R,7R)-4-Isopropenyl-7-methyl-2-oxo-oxepanone => (3R)-6-Hydroxy-3-isopropenyl-heptanoate. (4R,7R)-4-Isopropenyl-7-methyl-2-oxo-oxepanone + H2O <=> (3R)-6-Hydroxy-3-isopropenyl-heptanoate (R06390, EC 3.1.1.83). Catalysed by epsilon-lactone hydrolase: PHZ_c1044.
- Perillyl aldehyde => Perillic acid. Perillyl aldehyde + H2O + NAD+ <=> Perillic acid + NADH + H+ (R06366, EC 1.2.1.3). Catalysed by aldehyde dehydrogenase (NAD+): PHZ_c2846.
- (3S,6S)-6-Isopropenyl-3-methyl-2-oxo-oxepanone => (5S)-6-Hydroxy-5-isopropenyl-2-methylhexanoate. (3S,6S)-6-Isopropenyl-3-methyl-2-oxo-oxepanone + H2O <=> (5S)-6-Hydroxy-5-isopropenyl-2-methylhexanoate (R06393, EC 3.1.1.83). Catalysed by epsilon-lactone hydrolase: PHZ_c1044.
- (4S,7R)-4-Isopropenyl-7-methyl-2-oxo-oxepanone => (3S)-6-Hydroxy-3-isopropenyl-heptanoate. (4S,7R)-4-Isopropenyl-7-methyl-2-oxo-oxepanone + H2O <=> (3S)-6-Hydroxy-3-isopropenyl-heptanoate (R06392, EC 3.1.1.83). Catalysed by epsilon-lactone hydrolase: PHZ_c1044.
- (R)-Limonene => Limonene-1,2-epoxide. (R)-Limonene + NADH + Oxygen + H+ <=> Limonene-1,2-epoxide + NAD+ + H2O (R06398, EC 1.14.13.107). Catalysed by limonene 1,2-monooxygenase: PHZ_c1133.
- Limonene-1,2-epoxide => Limonene-1,2-diol. Limonene-1,2-epoxide + H2O <=> Limonene-1,2-diol (R05784, EC 3.3.2.8). Catalysed by limonene-1,2-epoxide hydrolase: PHZ_c0728.
- (S)-Limonene => (4S)-Limonene-1,2-epoxide. (S)-Limonene + NADH + H+ + Oxygen <=> (4S)-Limonene-1,2-epoxide + NAD+ + H2O (R09385, EC 1.14.13.107). Catalysed by limonene 1,2-monooxygenase: PHZ_c1133.
- (4S)-Limonene-1,2-epoxide => (1R,2R,4S)-Limonene-1,2-diol. (4S)-Limonene-1,2-epoxide + H2O <=> (1R,2R,4S)-Limonene-1,2-diol (R09387, EC 3.3.2.8). Catalysed by limonene-1,2-epoxide hydrolase: PHZ_c0728.
- (S)-Limonene => (4S)-Limonene-1,2-epoxide. (S)-Limonene + NADPH + Oxygen + H+ <=> (4S)-Limonene-1,2-epoxide + NADP+ + H2O (R09389, EC 1.14.13.107). Catalysed by limonene 1,2-monooxygenase: PHZ_c1133.
- (R)-Limonene => Limonene-1,2-epoxide. (R)-Limonene + NADPH + Oxygen + H+ <=> Limonene-1,2-epoxide + NADP+ + H2O (R09393, EC 1.14.13.107). Catalysed by limonene 1,2-monooxygenase: PHZ_c1133.
